CMP-3-deoxy-D-manno-octulosonate biosynthesis in Flavobacterium caseinilyticum

Class: Nucleotide-sugar biosynthesis. Proteins placed by automatic annotation (unreviewed entries).

Sub-pathway: CMP-3-deoxy-D-manno-octulosonate from 3-deoxy-D-manno-octulosonate and CTP
Step 1 of 1: 3-deoxy-manno-octulosonate cytidylyltransferase (EC 2.7.7.38). Genes: kdsB (E0F89_16290, A0A4V2YTI6)
  3-deoxy-alpha-D-manno-oct-2-ulosonate + CTP = CMP-3-deoxy-beta-D-manno-octulosonate + diphosphate [RHEA:23448]
